Organism: Eucalyptus grandis

Inferred computationally, by protein orthology, from the curated rice pathway; names of forms and residue numbers follow that pathway's proteins.

Steps (the source gives no order):

Step 1. Expression of MADS14
Outputs: Homologues of MADS15
Location: nucleoplasm
Where:
  Homologues of MADS15 = any of LOC104426036, LOC104420971

Step 2. Expression of MADS15
Outputs: Homologues of MADS15
Location: nucleoplasm
Activated by: FAC (Hd3a:14-3-3:FD1) | FAC (RFT1:14-3-3:FD1)
Where:
  FAC (Hd3a:14-3-3:FD1) = complex of 2 Ghost homologue of Phosphorylated FD1, Hd3a:14-3-3 tetramer
  Hd3a:14-3-3 tetramer = complex of 2 Ghost homologue of Hd3a, 2 Homologues of GF14C
  Homologues of GF14C = any of LOC104449418, LOC104422092
  FAC (RFT1:14-3-3:FD1) = complex of RFT1:14-3-3 tetramer, 2 Ghost homologue of Phosphorylated FD1 at S192
  RFT1:14-3-3 tetramer = complex of 2 Homologues of GF14C, 2 Ghost homologue of RFT1

Step 3. Phosphorylation of FD1
Inputs: FD1:CIPK3
Outputs: Phosphorylated FD1:CIPK3
Location: nucleoplasm
Enzyme or catalyst: Homologues of CIPK3, protein serine/threonine kinase activity (EC 2.7.11.-)
Where:
  FD1:CIPK3 = complex of Homologues of CIPK3, Ghost homologue of FD1
  Homologues of CIPK3 = any of LOC104421421, LOC104433912
  Phosphorylated FD1:CIPK3 = complex of Homologues of CIPK3, Ghost homologue of Phosphorylated FD1 at S192

Step 4. Translocation of Hd3a:14-3-3 tetramer
Inputs: Hd3a:GF14C heterotetramer [cytosol]
Outputs: Hd3a:14-3-3 tetramer [nucleoplasm]
Where:
  Hd3a:GF14C heterotetramer = complex of 2 Homologues of 14-3-3 (LOC_Os02g36974), 2 Ghost homologue of Hd3a
  Homologues of 14-3-3 (LOC_Os02g36974) = any of LOC104449418, LOC104422092

Step 5. Translocation of RFT1:14-3-3 tetramer
Inputs: RFT1:14-3-3 tetramer [cytosol]
Outputs: RFT1:14-3-3 tetramer [nucleoplasm]

Participating genes (6): LOC104420971, LOC104421421, LOC104422092, LOC104426036, LOC104433912, LOC104449418

Name of the pathway: Transition from vegetative to reproductive shoot apical meristem
Plant Reactome R-EGR-8934257; GO: inflorescence development (GO:0010229)

Part of: Inflorescence development